# Hck
Organism: Mus musculus (translated from human by orthology)
Evidence: text mining, prediction, high-throughput screens or automatic expansion of pathway diagrams; not curated as such by hand
Identifier: P08103
Protein name: Tyrosine-protein kinase HCK

Text-mined or predicted regulation:
Lyn (Tyrosine-protein kinase Lyn) acts on Hck [NetworKIN, Sparser; PMID 17570479, 34142686]
Fyn (Tyrosine-protein kinase Fyn) acts on Hck [NetworKIN; PMID 17570479]
Igf1r acts on Hck [NetworKIN; PMID 17570479]
Insr (Insulin receptor) acts on Hck [NetworKIN; PMID 17570479]
Sp1 induces transcription of Hck [ExTRI; PMID 9822652]
Transcription factors without a cited paper, each regulates transcription of Hck: Cebpa, Ctcf, Egr1, Gata3, Hnf4a, Prdm14, Tfap2c [PAZAR, DoRothEA confidence D]; Rxra [IntAct, DoRothEA confidence D]; Stat1 [ARACNe-GTEx, ReMap, DoRothEA confidence C]
Phosphorylation at Tyr409 by Sla [NCI-PID; PMID 10779329, 11074000, 16537894, 1696179, 18193084, 18799748, 2415973, 7477410, 7730365, 9425276, 9742401]; S1pr1 [NCI-PID; PMID 11230698, 11709084, 11726541, 17349748]; Lyn [Sparser; PMID 34142686]; Ptpn13 [NCI-PID; PMID 11983165]; Gnai2 [NCI-PID; PMID 11160627]; Ptk2b [NCI-PID]